Manes.05G184900 targets (part 4 of 5)
Manihot esculenta, PlantRegMap

Method: promoter scan with the factor's binding motif, no further support

Genes with the motif in their promoter, continued:
Manes.14G029000, Manes.14G029500, Manes.14G029600, Manes.14G029700, Manes.14G029800, Manes.14G030000, Manes.14G031800, Manes.14G032000, Manes.14G032300, Manes.14G032900, Manes.14G033000, Manes.14G033600, Manes.14G034300, Manes.14G034700, Manes.14G034900, Manes.14G035200, Manes.14G035300, Manes.14G035600, Manes.14G035800, Manes.14G036700, Manes.14G036800, Manes.14G037100, Manes.14G037300, Manes.14G037500, Manes.14G037800,
Manes.14G038000, Manes.14G038800, Manes.14G038900, Manes.14G039000, Manes.14G039800, Manes.14G040000, Manes.14G042200, Manes.14G043100, Manes.14G043200, Manes.14G043700, Manes.14G044600, Manes.14G044800, Manes.14G045300, Manes.14G046100, Manes.14G046900, Manes.14G047000, Manes.14G047100, Manes.14G047400, Manes.14G047600, Manes.14G050000, Manes.14G050100, Manes.14G051600, Manes.14G052000, Manes.14G053000, Manes.14G053200,
Manes.14G054100, Manes.14G054700, Manes.14G055200, Manes.14G056100, Manes.14G056800, Manes.14G057300, Manes.14G057400, Manes.14G057500, Manes.14G058000, Manes.14G059400, Manes.14G061100, Manes.14G061500, Manes.14G061600, Manes.14G062000, Manes.14G062100, Manes.14G062700, Manes.14G062900, Manes.14G063100, Manes.14G063700, Manes.14G063900, Manes.14G064500, Manes.14G066000, Manes.14G066500, Manes.14G066700, Manes.14G067000,
Manes.14G067100, Manes.14G068000, Manes.14G068300, Manes.14G068500, Manes.14G069300, Manes.14G069700, Manes.14G070300, Manes.14G071300, Manes.14G072300, Manes.14G072800, Manes.14G073200, Manes.14G073300, Manes.14G074100, Manes.14G074200, Manes.14G074400, Manes.14G074800, Manes.14G075300, Manes.14G075400, Manes.14G075900, Manes.14G076100, Manes.14G077100, Manes.14G077300, Manes.14G077900, Manes.14G078600, Manes.14G079500,
Manes.14G081500, Manes.14G081600, Manes.14G081700, Manes.14G081900, Manes.14G082000, Manes.14G082300, Manes.14G082400, Manes.14G082700, Manes.14G082800, Manes.14G083400, Manes.14G083600, Manes.14G084300, Manes.14G085100, Manes.14G085300, Manes.14G085400, Manes.14G086400, Manes.14G086700, Manes.14G086800, Manes.14G087500, Manes.14G087600, Manes.14G088800, Manes.14G089000, Manes.14G089300, Manes.14G089400, Manes.14G089700,
Manes.14G090800, Manes.14G091200, Manes.14G092500, Manes.14G092600, Manes.14G092700, Manes.14G092800, Manes.14G093100, Manes.14G093200, Manes.14G093600, Manes.14G093700, Manes.14G095100, Manes.14G095300, Manes.14G096100, Manes.14G096200, Manes.14G096300, Manes.14G096500, Manes.14G096900, Manes.14G097700, Manes.14G097800, Manes.14G098400, Manes.14G098500, Manes.14G100100, Manes.14G100400, Manes.14G100600, Manes.14G100700,
Manes.14G101500, Manes.14G102800, Manes.14G102900, Manes.14G103400, Manes.14G103700, Manes.14G103800, Manes.14G104100, Manes.14G105000, Manes.14G105900, Manes.14G106000, Manes.14G106400, Manes.14G107200, Manes.14G107300, Manes.14G107400, Manes.14G107700, Manes.14G108300, Manes.14G109300, Manes.14G109400, Manes.14G109800, Manes.14G111000, Manes.14G111400, Manes.14G111700, Manes.14G111800, Manes.14G112300, Manes.14G112400,
Manes.14G112700, Manes.14G112800, Manes.14G112900, Manes.14G113200, Manes.14G113600, Manes.14G113700, Manes.14G113900, Manes.14G114400, Manes.14G114500, Manes.14G115100, Manes.14G115200, Manes.14G116100, Manes.14G116300, Manes.14G117400, Manes.14G117500, Manes.14G117600, Manes.14G119300, Manes.14G119700, Manes.14G121100, Manes.14G121500, Manes.14G121600, Manes.14G122500, Manes.14G122600, Manes.14G123300, Manes.14G123700,
Manes.14G123800, Manes.14G123900, Manes.14G124000, Manes.14G124300, Manes.14G124500, Manes.14G124700, Manes.14G125600, Manes.14G125700, Manes.14G125800, Manes.14G126400, Manes.14G126700, Manes.14G126800, Manes.14G127300, Manes.14G127600, Manes.14G127900, Manes.14G128000, Manes.14G128600, Manes.14G128700, Manes.14G128900, Manes.14G129200, Manes.14G130200, Manes.14G130500, Manes.14G130900, Manes.14G131100, Manes.14G131500,
Manes.14G132100, Manes.14G132600, Manes.14G132900, Manes.14G133000, Manes.14G133300, Manes.14G133900, Manes.14G134600, Manes.14G134900, Manes.14G135200, Manes.14G135400, Manes.14G135600, Manes.14G135700, Manes.14G135800, Manes.14G135900, Manes.14G136700, Manes.14G137600, Manes.14G138100, Manes.14G138400, Manes.14G138700, Manes.14G139400, Manes.14G139700, Manes.14G139900, Manes.14G140800, Manes.14G141100, Manes.14G141500,
Manes.14G142600, Manes.14G142900, Manes.14G143900, Manes.14G145600, Manes.14G145700, Manes.14G146100, Manes.14G146800, Manes.14G146900, Manes.14G147400, Manes.14G148600, Manes.14G149200, Manes.14G149700, Manes.14G149800, Manes.14G151400, Manes.14G151600, Manes.14G152500, Manes.14G152700, Manes.14G152800, Manes.14G152900, Manes.14G153100, Manes.14G153200, Manes.14G153300, Manes.14G153500, Manes.14G154200, Manes.14G155600,
Manes.14G156500, Manes.14G156600, Manes.14G157200, Manes.14G158100, Manes.14G158400, Manes.14G159100, Manes.14G159200, Manes.14G159300, Manes.14G159600, Manes.14G160900, Manes.14G161200, Manes.14G162800, Manes.14G163200, Manes.14G163900, Manes.14G164000, Manes.14G164100, Manes.14G164900, Manes.14G165400, Manes.14G166600, Manes.14G166900, Manes.14G167800, Manes.14G168300, Manes.14G169200, Manes.14G169300, Manes.14G169400,
Manes.14G170000, Manes.14G170200, Manes.14G171200, Manes.14G171600, Manes.14G171800, Manes.14G171900, Manes.14G172000, Manes.14G172200, Manes.14G172400, Manes.14G172800, Manes.14G173500, Manes.14G174400, Manes.15G000100, Manes.15G000300, Manes.15G000900, Manes.15G001200, Manes.15G002300, Manes.15G002600, Manes.15G003200, Manes.15G003300, Manes.15G003400, Manes.15G003600, Manes.15G003700, Manes.15G003900, Manes.15G004400,
Manes.15G004700, Manes.15G005000, Manes.15G005400, Manes.15G005900, Manes.15G006100, Manes.15G006300, Manes.15G006400, Manes.15G006700, Manes.15G007500, Manes.15G007800, Manes.15G008000, Manes.15G008300, Manes.15G008600, Manes.15G008900, Manes.15G009000, Manes.15G009300, Manes.15G009400, Manes.15G009500, Manes.15G009600, Manes.15G010700, Manes.15G010800, Manes.15G011500, Manes.15G012400, Manes.15G012600, Manes.15G012900,
Manes.15G013300, Manes.15G014800, Manes.15G014900, Manes.15G015400, Manes.15G015500, Manes.15G015600, Manes.15G016000, Manes.15G016500, Manes.15G017100, Manes.15G017500, Manes.15G017600, Manes.15G017900, Manes.15G018000, Manes.15G018400, Manes.15G018800, Manes.15G018900, Manes.15G019100, Manes.15G019400, Manes.15G019800, Manes.15G020300, Manes.15G020600, Manes.15G020800, Manes.15G021100, Manes.15G021300, Manes.15G021500,
Manes.15G022100, Manes.15G022400, Manes.15G022700, Manes.15G022800, Manes.15G023000, Manes.15G023100, Manes.15G023600, Manes.15G023700, Manes.15G024100, Manes.15G024200, Manes.15G026300, Manes.15G028400, Manes.15G028700, Manes.15G029000, Manes.15G029200, Manes.15G030600, Manes.15G031200, Manes.15G031300, Manes.15G031400, Manes.15G032700, Manes.15G032900, Manes.15G033500, Manes.15G033800, Manes.15G034200, Manes.15G034300,
Manes.15G034500, Manes.15G035000, Manes.15G035200, Manes.15G036900, Manes.15G037000, Manes.15G038000, Manes.15G038100, Manes.15G038200, Manes.15G038300, Manes.15G039600, Manes.15G040300, Manes.15G040400, Manes.15G040500, Manes.15G040600, Manes.15G040800, Manes.15G041100, Manes.15G041300, Manes.15G041500, Manes.15G042300, Manes.15G042500, Manes.15G042800, Manes.15G043400, Manes.15G043500, Manes.15G045400, Manes.15G046000,
Manes.15G046200, Manes.15G048000, Manes.15G048300, Manes.15G048700, Manes.15G049700, Manes.15G049800, Manes.15G050500, Manes.15G050600, Manes.15G050700, Manes.15G052100, Manes.15G052700, Manes.15G052800, Manes.15G052900, Manes.15G053500, Manes.15G053600, Manes.15G054200, Manes.15G055400, Manes.15G055600, Manes.15G055700, Manes.15G055900, Manes.15G056400, Manes.15G056900, Manes.15G057000, Manes.15G057600, Manes.15G057700,
Manes.15G058100, Manes.15G059200, Manes.15G059500, Manes.15G060000, Manes.15G060300, Manes.15G060400, Manes.15G061700, Manes.15G062200, Manes.15G062300, Manes.15G062400, Manes.15G062500, Manes.15G063600, Manes.15G064100, Manes.15G064200, Manes.15G064500, Manes.15G065000, Manes.15G065600, Manes.15G066400, Manes.15G066800, Manes.15G066900, Manes.15G067000, Manes.15G068600, Manes.15G069000, Manes.15G069700, Manes.15G070000,
Manes.15G070500, Manes.15G070700, Manes.15G071000, Manes.15G071300, Manes.15G075100, Manes.15G075200, Manes.15G075400, Manes.15G075600, Manes.15G077100, Manes.15G077200, Manes.15G077600, Manes.15G077700, Manes.15G077900, Manes.15G078100, Manes.15G079100, Manes.15G079700, Manes.15G080700, Manes.15G081100, Manes.15G081500, Manes.15G081800, Manes.15G082400, Manes.15G082700, Manes.15G082900, Manes.15G083100, Manes.15G083400,
Manes.15G083700, Manes.15G085200, Manes.15G085700, Manes.15G085900, Manes.15G086500, Manes.15G086600, Manes.15G086700, Manes.15G087600, Manes.15G087800, Manes.15G088000, Manes.15G088500, Manes.15G089000, Manes.15G089200, Manes.15G089600, Manes.15G090400, Manes.15G090800, Manes.15G091900, Manes.15G092200, Manes.15G092700, Manes.15G092900, Manes.15G093000, Manes.15G093600, Manes.15G093700, Manes.15G093900, Manes.15G094000,
Manes.15G094200, Manes.15G094300, Manes.15G094400, Manes.15G094900, Manes.15G095100, Manes.15G095300, Manes.15G095400, Manes.15G096600, Manes.15G096800, Manes.15G096900, Manes.15G097200, Manes.15G097700, Manes.15G098900, Manes.15G099200, Manes.15G099300, Manes.15G100000, Manes.15G100100, Manes.15G100200, Manes.15G100300, Manes.15G100500, Manes.15G101400, Manes.15G101800, Manes.15G102000, Manes.15G102100, Manes.15G102200,
Manes.15G103900, Manes.15G104000, Manes.15G104800, Manes.15G105300, Manes.15G105400, Manes.15G106000, Manes.15G106300, Manes.15G106800, Manes.15G107400, Manes.15G108300, Manes.15G108900, Manes.15G109200, Manes.15G110300, Manes.15G110500, Manes.15G111100, Manes.15G111300, Manes.15G111400, Manes.15G111500, Manes.15G111700, Manes.15G111900, Manes.15G112100, Manes.15G112400, Manes.15G112600, Manes.15G112700, Manes.15G112800,
Manes.15G113200, Manes.15G113500, Manes.15G113900, Manes.15G114700, Manes.15G114900, Manes.15G115400, Manes.15G115900, Manes.15G116100, Manes.15G116300, Manes.15G117500, Manes.15G117900, Manes.15G118000, Manes.15G118500, Manes.15G118600, Manes.15G119900, Manes.15G120000, Manes.15G120300, Manes.15G120600, Manes.15G120900, Manes.15G121200, Manes.15G121900, Manes.15G122100, Manes.15G122300, Manes.15G122400, Manes.15G122600,
Manes.15G122900, Manes.15G123100, Manes.15G123900, Manes.15G124500, Manes.15G125000, Manes.15G125100, Manes.15G125200, Manes.15G125400, Manes.15G125600, Manes.15G126100, Manes.15G126500, Manes.15G126600, Manes.15G127200, Manes.15G127500, Manes.15G127600, Manes.15G127900, Manes.15G128900, Manes.15G129200, Manes.15G129400, Manes.15G131000, Manes.15G132200, Manes.15G132400, Manes.15G132500, Manes.15G132800, Manes.15G133100,
Manes.15G133400, Manes.15G133600, Manes.15G134400, Manes.15G135000, Manes.15G135100, Manes.15G135200, Manes.15G135300, Manes.15G135500, Manes.15G137400, Manes.15G137500, Manes.15G138300, Manes.15G139300, Manes.15G139700, Manes.15G139900, Manes.15G140100, Manes.15G140500, Manes.15G140800, Manes.15G140900, Manes.15G141100, Manes.15G141300, Manes.15G141400, Manes.15G141500, Manes.15G141800, Manes.15G142700, Manes.15G143100,
Manes.15G143200, Manes.15G143700, Manes.15G144100, Manes.15G144700, Manes.15G144900, Manes.15G145000, Manes.15G145400, Manes.15G146400, Manes.15G147400, Manes.15G147900, Manes.15G148000, Manes.15G148100, Manes.15G148300, Manes.15G148400, Manes.15G148700, Manes.15G148900, Manes.15G149000, Manes.15G149200, Manes.15G149500, Manes.15G149800, Manes.15G149900, Manes.15G150400, Manes.15G151100, Manes.15G151200, Manes.15G151400,
Manes.15G151500, Manes.15G151800, Manes.15G152800, Manes.15G153700, Manes.15G154800, Manes.15G154900, Manes.15G155200, Manes.15G155700, Manes.15G156000, Manes.15G156200, Manes.15G156600, Manes.15G157000, Manes.15G157500, Manes.15G157600, Manes.15G158000, Manes.15G158300, Manes.15G158900, Manes.15G159100, Manes.15G160900, Manes.15G161400, Manes.15G161500, Manes.15G161700, Manes.15G162000, Manes.15G162200, Manes.15G162500,
Manes.15G162600, Manes.15G162700, Manes.15G163600, Manes.15G164000, Manes.15G164100, Manes.15G164800, Manes.15G165100, Manes.15G165900, Manes.15G166000, Manes.15G166100, Manes.15G166200, Manes.15G166500, Manes.15G166700, Manes.15G166900, Manes.15G167000, Manes.15G167100, Manes.15G167400, Manes.15G168000, Manes.15G168200, Manes.15G168900, Manes.15G169700, Manes.15G170100, Manes.15G171000, Manes.15G171400, Manes.15G171500,
Manes.15G171700, Manes.15G172200, Manes.15G172900, Manes.15G174600, Manes.15G174900, Manes.15G175000, Manes.15G175200, Manes.15G175300, Manes.15G175400, Manes.15G175600, Manes.15G175900, Manes.15G177000, Manes.15G177600, Manes.15G177900, Manes.15G178000, Manes.15G180000, Manes.15G180800, Manes.15G181400, Manes.15G181500, Manes.15G182800, Manes.15G183500, Manes.15G184400, Manes.15G185000, Manes.15G185400, Manes.15G186400,
Manes.15G188100, Manes.15G188300, Manes.15G188900, Manes.15G189000, Manes.15G189500, Manes.15G190200, Manes.15G190600, Manes.15G190700, Manes.16G000500, Manes.16G000600, Manes.16G001100, Manes.16G001400, Manes.16G001600, Manes.16G002300, Manes.16G002400, Manes.16G003100, Manes.16G003200, Manes.16G003600, Manes.16G003700, Manes.16G003800, Manes.16G004300, Manes.16G005400, Manes.16G006000, Manes.16G006100, Manes.16G006200,
Manes.16G006300, Manes.16G006600, Manes.16G007100, Manes.16G007400, Manes.16G008700, Manes.16G009100, Manes.16G010100, Manes.16G010800, Manes.16G011700, Manes.16G012100, Manes.16G013700, Manes.16G015200, Manes.16G015400, Manes.16G016400, Manes.16G017600, Manes.16G018900, Manes.16G019800, Manes.16G020000, Manes.16G020200, Manes.16G020700, Manes.16G020900, Manes.16G022800, Manes.16G023800, Manes.16G023900, Manes.16G024100,
Manes.16G024200, Manes.16G024700, Manes.16G024800, Manes.16G025100, Manes.16G025500, Manes.16G025800, Manes.16G026400, Manes.16G026500, Manes.16G027000, Manes.16G028200, Manes.16G028500, Manes.16G028900, Manes.16G029900, Manes.16G030200, Manes.16G030500, Manes.16G030600, Manes.16G031100, Manes.16G032400, Manes.16G032500, Manes.16G033600, Manes.16G033900, Manes.16G034200, Manes.16G034400, Manes.16G034600, Manes.16G036000,
Manes.16G037000, Manes.16G037900, Manes.16G038000, Manes.16G038100, Manes.16G038700, Manes.16G039400, Manes.16G039700, Manes.16G039800, Manes.16G040800, Manes.16G040900, Manes.16G041000, Manes.16G043700, Manes.16G044100, Manes.16G045900, Manes.16G046400, Manes.16G046700, Manes.16G047500, Manes.16G048000, Manes.16G048200, Manes.16G048600, Manes.16G049600, Manes.16G050000, Manes.16G050100, Manes.16G050200, Manes.16G051000,
Manes.16G051600, Manes.16G052100, Manes.16G053400, Manes.16G053700, Manes.16G054100, Manes.16G054900, Manes.16G055000, Manes.16G055100, Manes.16G055400, Manes.16G055600, Manes.16G055800, Manes.16G055900, Manes.16G056000, Manes.16G057100, Manes.16G057500, Manes.16G057900, Manes.16G058300, Manes.16G059000, Manes.16G060100, Manes.16G060200, Manes.16G060300, Manes.16G060400, Manes.16G060600, Manes.16G061200, Manes.16G061300,
Manes.16G062700, Manes.16G063100, Manes.16G063200, Manes.16G064600, Manes.16G065100, Manes.16G065300, Manes.16G065400, Manes.16G065800, Manes.16G066100, Manes.16G068700, Manes.16G068800, Manes.16G069000, Manes.16G069200, Manes.16G069400, Manes.16G069500, Manes.16G069600, Manes.16G069800, Manes.16G070500, Manes.16G070600, Manes.16G071200, Manes.16G071300, Manes.16G072000, Manes.16G072400, Manes.16G073700, Manes.16G073900,
Manes.16G074300, Manes.16G074600, Manes.16G075200, Manes.16G075400, Manes.16G075500, Manes.16G076100, Manes.16G076500, Manes.16G076600, Manes.16G077100, Manes.16G077700, Manes.16G078200, Manes.16G078600, Manes.16G078700, Manes.16G079000, Manes.16G079200, Manes.16G079900, Manes.16G080000, Manes.16G080200, Manes.16G080500, Manes.16G080600, Manes.16G080900, Manes.16G081000, Manes.16G081100, Manes.16G081400, Manes.16G081700,
Manes.16G082500, Manes.16G082800, Manes.16G083600, Manes.16G083800, Manes.16G084100, Manes.16G084300, Manes.16G085600, Manes.16G085700, Manes.16G086300, Manes.16G087300, Manes.16G087900, Manes.16G088000, Manes.16G088200, Manes.16G088500, Manes.16G088800, Manes.16G089100, Manes.16G089500, Manes.16G089800, Manes.16G090700, Manes.16G090800, Manes.16G090900, Manes.16G091100, Manes.16G091200, Manes.16G091400, Manes.16G091600,
Manes.16G091800, Manes.16G092400, Manes.16G093200, Manes.16G093500, Manes.16G093900, Manes.16G094100, Manes.16G094300, Manes.16G094400, Manes.16G094500, Manes.16G095300, Manes.16G095500, Manes.16G096300, Manes.16G096400, Manes.16G096800, Manes.16G097100, Manes.16G097400, Manes.16G097900, Manes.16G098000, Manes.16G098100, Manes.16G098600, Manes.16G098800, Manes.16G099100, Manes.16G099400, Manes.16G099600, Manes.16G099700,
Manes.16G099800, Manes.16G099900, Manes.16G100300, Manes.16G100400, Manes.16G100700, Manes.16G101000, Manes.16G101100, Manes.16G102600, Manes.16G102900, Manes.16G103000, Manes.16G103200, Manes.16G104200, Manes.16G104300, Manes.16G104400, Manes.16G104600, Manes.16G104800, Manes.16G106200, Manes.16G106600, Manes.16G106900, Manes.16G107100, Manes.16G107200, Manes.16G108400, Manes.16G109000, Manes.16G109100, Manes.16G109300,
Manes.16G109400, Manes.16G109800, Manes.16G110900, Manes.16G111000, Manes.16G111300, Manes.16G112100, Manes.16G112200, Manes.16G112500, Manes.16G112700, Manes.16G112800, Manes.16G112900, Manes.16G113000, Manes.16G113600, Manes.16G113800, Manes.16G113900, Manes.16G114400, Manes.16G116900, Manes.16G117000, Manes.16G117400, Manes.16G117900, Manes.16G118000, Manes.16G118500, Manes.16G118800, Manes.16G118900, Manes.16G120200,
Manes.16G120500, Manes.16G121100, Manes.16G121200, Manes.16G122500, Manes.16G122800, Manes.16G122900, Manes.16G123100, Manes.16G123500, Manes.16G123900, Manes.16G124800, Manes.16G124900, Manes.16G125000, Manes.16G125700, Manes.16G126100, Manes.16G126200, Manes.16G126300, Manes.16G127200, Manes.16G128100, Manes.16G128500, Manes.16G129000, Manes.16G129500, Manes.16G129800, Manes.16G131000, Manes.16G131700, Manes.16G132300,
Manes.16G132500, Manes.16G133100, Manes.16G133400, Manes.16G134100, Manes.16G134300, Manes.16G134400, Manes.16G135300, Manes.16G135700, Manes.16G135800, Manes.16G136400, Manes.16G137000, Manes.16G137200, Manes.16G137300, Manes.17G001100, Manes.17G001600, Manes.17G001700, Manes.17G001900, Manes.17G002000, Manes.17G002100, Manes.17G002200, Manes.17G002400, Manes.17G002500, Manes.17G003200, Manes.17G003900, Manes.17G004100,
Manes.17G004900, Manes.17G005100, Manes.17G005600, Manes.17G005700, Manes.17G006400, Manes.17G006700, Manes.17G007500, Manes.17G007700, Manes.17G007900, Manes.17G008600, Manes.17G008700, Manes.17G008900, Manes.17G009200, Manes.17G010700, Manes.17G012000, Manes.17G013400, Manes.17G013600, Manes.17G013800, Manes.17G014400, Manes.17G015000, Manes.17G015100, Manes.17G015200, Manes.17G015400, Manes.17G015600, Manes.17G015700,
Manes.17G016500, Manes.17G017900, Manes.17G018400, Manes.17G018600, Manes.17G018700, Manes.17G019000, Manes.17G019100, Manes.17G019300, Manes.17G019900, Manes.17G020300, Manes.17G020600, Manes.17G020700, Manes.17G020800, Manes.17G021400, Manes.17G021900, Manes.17G022500, Manes.17G023000, Manes.17G025700, Manes.17G026400, Manes.17G026700, Manes.17G027500, Manes.17G029000, Manes.17G029200, Manes.17G029500, Manes.17G029700,
Manes.17G030000, Manes.17G030400, Manes.17G030600, Manes.17G030800, Manes.17G031100, Manes.17G031200, Manes.17G031300, Manes.17G032800, Manes.17G032900, Manes.17G033000, Manes.17G033500, Manes.17G033800, Manes.17G034200, Manes.17G034400, Manes.17G035500, Manes.17G035900, Manes.17G036300, Manes.17G036900, Manes.17G037300, Manes.17G038100, Manes.17G039000, Manes.17G039200, Manes.17G039400, Manes.17G039500, Manes.17G039700,
Manes.17G040000, Manes.17G040600, Manes.17G041700, Manes.17G042000, Manes.17G042300, Manes.17G042400, Manes.17G043000, Manes.17G043100, Manes.17G043200, Manes.17G043400, Manes.17G043500, Manes.17G043600, Manes.17G044500, Manes.17G045300, Manes.17G046500, Manes.17G046600, Manes.17G046700, Manes.17G047000, Manes.17G047400, Manes.17G047600, Manes.17G048100, Manes.17G048400, Manes.17G048500, Manes.17G048600, Manes.17G048800,
Manes.17G048900, Manes.17G049700, Manes.17G050400, Manes.17G050700, Manes.17G051600, Manes.17G052000, Manes.17G052600, Manes.17G052800, Manes.17G052900, Manes.17G054000, Manes.17G054200, Manes.17G054700, Manes.17G055000, Manes.17G055100, Manes.17G055200, Manes.17G055700, Manes.17G056000, Manes.17G056900, Manes.17G057400, Manes.17G057600, Manes.17G058300, Manes.17G058600, Manes.17G060000, Manes.17G060500, Manes.17G061900,
Manes.17G062800, Manes.17G063100, Manes.17G063900, Manes.17G064200, Manes.17G064400, Manes.17G065600, Manes.17G066400, Manes.17G066800, Manes.17G066900, Manes.17G067000, Manes.17G067200, Manes.17G067400, Manes.17G067500, Manes.17G067800, Manes.17G068000, Manes.17G068400, Manes.17G069200, Manes.17G069300, Manes.17G069700, Manes.17G070800, Manes.17G071200, Manes.17G071300, Manes.17G071700, Manes.17G072600, Manes.17G073800,
Manes.17G074300, Manes.17G075200, Manes.17G076000, Manes.17G076100, Manes.17G076600, Manes.17G077100, Manes.17G077800, Manes.17G078200, Manes.17G078300, Manes.17G078700, Manes.17G080400, Manes.17G080600, Manes.17G081200, Manes.17G081300, Manes.17G082200, Manes.17G082300, Manes.17G082400, Manes.17G083600, Manes.17G084400, Manes.17G084600, Manes.17G085300, Manes.17G085700, Manes.17G086100, Manes.17G086400, Manes.17G086800,
Manes.17G086900, Manes.17G087100, Manes.17G087300, Manes.17G087400, Manes.17G088500, Manes.17G090000, Manes.17G091800, Manes.17G091900, Manes.17G092500, Manes.17G092600, Manes.17G092700, Manes.17G093300, Manes.17G093500, Manes.17G094300, Manes.17G094500, Manes.17G094600, Manes.17G094700, Manes.17G094900, Manes.17G096000, Manes.17G096500, Manes.17G096600, Manes.17G097200, Manes.17G097400, Manes.17G097700, Manes.17G098200,
Manes.17G098400, Manes.17G098700, Manes.17G100200, Manes.17G100300, Manes.17G100500, Manes.17G100700, Manes.17G101100, Manes.17G101800, Manes.17G103000, Manes.17G103200, Manes.17G103800, Manes.17G104200, Manes.17G105100, Manes.17G105400, Manes.17G106000, Manes.17G106100, Manes.17G106200, Manes.17G106400, Manes.17G106900, Manes.17G107100, Manes.17G107800, Manes.17G109100, Manes.17G109400, Manes.17G109600, Manes.17G109700,
Manes.17G109900, Manes.17G110500, Manes.17G111200, Manes.17G111300, Manes.17G111500, Manes.17G111600, Manes.17G112500, Manes.17G112900, Manes.17G113100, Manes.17G113300, Manes.17G114300, Manes.17G114400, Manes.17G114600, Manes.17G114900, Manes.17G115900, Manes.17G117400, Manes.17G117500, Manes.17G118800, Manes.17G118900, Manes.17G119200, Manes.17G119300, Manes.17G119400, Manes.17G120000, Manes.17G120100, Manes.17G120400,
Manes.17G120500, Manes.17G120900, Manes.17G122500, Manes.17G122900, Manes.17G123100, Manes.17G123200, Manes.17G123400, Manes.18G000500, Manes.18G000700, Manes.18G000800, Manes.18G001000, Manes.18G001100, Manes.18G002100, Manes.18G002900, Manes.18G003000, Manes.18G003100, Manes.18G003200, Manes.18G003800, Manes.18G004000, Manes.18G004100, Manes.18G004900, Manes.18G005000, Manes.18G005100, Manes.18G005500, Manes.18G006100,
Manes.18G006500, Manes.18G007900, Manes.18G008400, Manes.18G009100, Manes.18G009400, Manes.18G011200, Manes.18G011600, Manes.18G012000, Manes.18G012100, Manes.18G012400, Manes.18G012900, Manes.18G013300, Manes.18G014300, Manes.18G014800, Manes.18G014900, Manes.18G015000, Manes.18G015200, Manes.18G015800, Manes.18G015900, Manes.18G016000, Manes.18G016200, Manes.18G016300, Manes.18G016400, Manes.18G016700, Manes.18G017100,
Manes.18G017800, Manes.18G018200, Manes.18G018800, Manes.18G019300, Manes.18G020100, Manes.18G020400, Manes.18G020600, Manes.18G020700, Manes.18G021000, Manes.18G022100, Manes.18G024100, Manes.18G024300, Manes.18G024900, Manes.18G025300, Manes.18G025600, Manes.18G026300, Manes.18G026400, Manes.18G026600, Manes.18G027000, Manes.18G027100, Manes.18G027500, Manes.18G028400, Manes.18G029100, Manes.18G029700, Manes.18G031400,
Manes.18G034600, Manes.18G034700, Manes.18G035400, Manes.18G035600, Manes.18G035700, Manes.18G036100, Manes.18G036400, Manes.18G037600, Manes.18G037800, Manes.18G038700, Manes.18G039200, Manes.18G040000, Manes.18G040700, Manes.18G041000, Manes.18G041400, Manes.18G042100, Manes.18G042400, Manes.18G043300, Manes.18G043600, Manes.18G043900, Manes.18G045400, Manes.18G045600, Manes.18G045800, Manes.18G045900, Manes.18G046000,
Manes.18G046400, Manes.18G047000, Manes.18G047200, Manes.18G047600, Manes.18G047900, Manes.18G048500, Manes.18G048600, Manes.18G049500, Manes.18G049900, Manes.18G050200, Manes.18G050700, Manes.18G051900, Manes.18G052100, Manes.18G052400, Manes.18G052500, Manes.18G052600, Manes.18G053000, Manes.18G053100, Manes.18G054300, Manes.18G054800, Manes.18G054900, Manes.18G055400, Manes.18G056300, Manes.18G056400, Manes.18G056500,
Manes.18G056700, Manes.18G057500, Manes.18G057700, Manes.18G057800, Manes.18G058000, Manes.18G058200, Manes.18G058300, Manes.18G058400, Manes.18G058500, Manes.18G058600, Manes.18G058800, Manes.18G059900, Manes.18G060100, Manes.18G060200, Manes.18G060600, Manes.18G061400, Manes.18G061500, Manes.18G061800, Manes.18G062100, Manes.18G062400, Manes.18G062500, Manes.18G062900, Manes.18G063100, Manes.18G063600, Manes.18G064100,
Manes.18G064600, Manes.18G064800, Manes.18G065400, Manes.18G065500, Manes.18G065700, Manes.18G066100, Manes.18G066800, Manes.18G067100, Manes.18G067400, Manes.18G067800, Manes.18G068100, Manes.18G068900, Manes.18G069100, Manes.18G069700, Manes.18G070200, Manes.18G070300, Manes.18G070400, Manes.18G070500, Manes.18G070900, Manes.18G071000, Manes.18G071300, Manes.18G071900, Manes.18G072000, Manes.18G073400, Manes.18G073600,
Manes.18G074300, Manes.18G074400, Manes.18G074600, Manes.18G075000, Manes.18G076100, Manes.18G076400, Manes.18G077500, Manes.18G079100, Manes.18G079200, Manes.18G079400, Manes.18G080300, Manes.18G080500, Manes.18G080600, Manes.18G080900, Manes.18G081000, Manes.18G082100, Manes.18G083000, Manes.18G083600, Manes.18G084400, Manes.18G084900, Manes.18G085400, Manes.18G087300, Manes.18G087600, Manes.18G088700, Manes.18G089600,
Manes.18G090100, Manes.18G091200, Manes.18G091300, Manes.18G091400, Manes.18G092400, Manes.18G092500, Manes.18G093400, Manes.18G093600, Manes.18G093900, Manes.18G094300, Manes.18G094800, Manes.18G095100, Manes.18G095700, Manes.18G095800, Manes.18G096100, Manes.18G096300, Manes.18G097400, Manes.18G097500, Manes.18G098500, Manes.18G098600, Manes.18G098700, Manes.18G098800, Manes.18G099200, Manes.18G099800, Manes.18G100300,
Manes.18G100500, Manes.18G100800, Manes.18G101100, Manes.18G101200, Manes.18G101300, Manes.18G101500, Manes.18G101700, Manes.18G102200, Manes.18G103000, Manes.18G103500, Manes.18G103600, Manes.18G103700, Manes.18G105000, Manes.18G105100, Manes.18G105500, Manes.18G105700, Manes.18G106500, Manes.18G107000, Manes.18G107700, Manes.18G108000, Manes.18G108100, Manes.18G108400, Manes.18G108900, Manes.18G109000, Manes.18G109200,
Manes.18G109300, Manes.18G109900, Manes.18G110000, Manes.18G110100, Manes.18G111200, Manes.18G111300, Manes.18G112100, Manes.18G112600, Manes.18G112700, Manes.18G113100, Manes.18G113300, Manes.18G113500, Manes.18G114000, Manes.18G116200, Manes.18G117300, Manes.18G117700, Manes.18G118200, Manes.18G118300, Manes.18G118500, Manes.18G118600, Manes.18G118800, Manes.18G118900, Manes.18G119100, Manes.18G119700, Manes.18G119900,
Manes.18G122000, Manes.18G122100, Manes.18G124000, Manes.18G124600, Manes.18G125000, Manes.18G125100, Manes.18G125200, Manes.18G125400, Manes.18G125600, Manes.18G125900, Manes.18G126300, Manes.18G126800, Manes.18G127700, Manes.18G127900, Manes.18G129000, Manes.18G130800, Manes.18G131200, Manes.18G131500, Manes.18G131800, Manes.18G132800, Manes.18G133800, Manes.18G135600, Manes.18G136400, Manes.18G136500, Manes.18G136600,
Manes.18G137600, Manes.18G137700, Manes.18G138600, Manes.18G138700, Manes.18G139000, Manes.18G139100, Manes.18G139200, Manes.18G139300, Manes.18G139700, Manes.18G140400, Manes.18G140900, Manes.18G141400, Manes.18G141500, Manes.18G141800, Manes.18G142700, Manes.18G142800, Manes.18G143100, Manes.18G143500, Manes.18G143800, Manes.18G144200, Manes.18G144300, Manes.18G144400, Manes.18G145800, Manes.18G146400, Manes.S000600,
Manes.S001300, Manes.S001600, Manes.S002100, Manes.S002200, Manes.S002300, Manes.S003700, Manes.S003800, Manes.S003900, Manes.S005200, Manes.S005700, Manes.S006100, Manes.S006200, Manes.S006300, Manes.S007300, Manes.S007700, Manes.S007900, Manes.S008300, Manes.S008600, Manes.S009800, Manes.S010300, Manes.S010800, Manes.S011700, Manes.S012300, Manes.S012700, Manes.S013200,
Manes.S014200, Manes.S015500, Manes.S017100, Manes.S017400, Manes.S018900, Manes.S019400, Manes.S019500, Manes.S019800, Manes.S020000, Manes.S021600, Manes.S022300, Manes.S022400, Manes.S023500, Manes.S023600, Manes.S024700, Manes.S024900, Manes.S025500, Manes.S027100, Manes.S027400, Manes.S028300, Manes.S029200, Manes.S030000, Manes.S030800, Manes.S031200, Manes.S031400,
Manes.S032200, Manes.S033500, Manes.S034100, Manes.S034500, Manes.S036300, Manes.S036900, Manes.S037400, Manes.S037900, Manes.S038500, Manes.S038700, Manes.S039000, Manes.S039100, Manes.S039200, Manes.S040100, Manes.S041000, Manes.S041600, Manes.S041700, Manes.S043100, Manes.S043200, Manes.S044600, Manes.S045200, Manes.S045400, Manes.S045900, Manes.S046500, Manes.S048000,
Manes.S048900, Manes.S049200, Manes.S049300, Manes.S049600, Manes.S050100, Manes.S050400, Manes.S051100, Manes.S051400, Manes.S051500, Manes.S051800, Manes.S052300, Manes.S052500, Manes.S053000, Manes.S053200, Manes.S053400, Manes.S054400, Manes.S054600, Manes.S054700, Manes.S055000, Manes.S055100, Manes.S055200, Manes.S055500, Manes.S055800, Manes.S056000, Manes.S056100,
Manes.S056400, Manes.S057800, Manes.S058100, Manes.S058500, Manes.S058900, Manes.S062000, Manes.S062600, Manes.S063200, Manes.S063800, Manes.S064500, Manes.S064700, Manes.S064900, Manes.S065500, Manes.S065800, Manes.S065900, Manes.S066000, Manes.S066100, Manes.S066200, Manes.S066300, Manes.S066800, Manes.S067400, Manes.S067600, Manes.S067700, Manes.S067800, Manes.S067900,
Manes.S068000, Manes.S068500, Manes.S070100, Manes.S070200, Manes.S071700, Manes.S072000, Manes.S072200, Manes.S072900, Manes.S074500, Manes.S074600, Manes.S075000, Manes.S075200, Manes.S075400, Manes.S076100, Manes.S076300, Manes.S076400, Manes.S077000, Manes.S078700, Manes.S079000, Manes.S080300, Manes.S080500, Manes.S080800, Manes.S081200, Manes.S081300, Manes.S081400,
Manes.S085000, Manes.S085300, Manes.S085400, Manes.S085900, Manes.S086000, Manes.S086100, Manes.S087900, Manes.S088400, Manes.S089300, Manes.S089500, Manes.S089900, Manes.S090200, Manes.S090800, Manes.S090900, Manes.S091300, Manes.S091400, Manes.S091700, Manes.S092600, Manes.S092700, Manes.S092900, Manes.S093600, Manes.S094100, Manes.S094300, Manes.S094600, Manes.S094700
